Organism: Anthoceros agrestis
Source: MapMan bin assignment (PLAZA 5.0)

Genes assigned to this bin (1):
- AagrBONN_evm.TU.Sc2ySwM_362.965

MapMan bin: Nucleotide metabolism > deoxynucleotides > biosynthesis > ribonucleoside-diphosphate reductase heterodimer > large subunit
Identifier: 6.3.1.1.1
Parent bin: Nucleotide metabolism > deoxynucleotides > biosynthesis > ribonucleoside-diphosphate reductase heterodimer
